EMBL GEMs Afipia felis ATCC 53690: PHAs Metabolism
Organism: Afipia felis ATCC 53690
14 reactions and 1 gene.
The model file names no subsystems; reactions are grouped by the subsystem or pathway that their identifiers have in BiGG, VMH, KEGG or MetaCyc, so a group may be only a fragment of its pathway.

- CoA + C10:0-Medium-chain length Polyhydroxyalkanoate. -> (R)-Hydroxydecanoyl-CoA + Medium-chain length Polyhydroxyalkanoate growing. in the cytosol. DPHAPC100, no gene assigned.
- (R)-Hydroxydecanoyl-CoA + Medium-chain length Polyhydroxyalkanoate growing. -> CoA + C10:0-Medium-chain length Polyhydroxyalkanoate. in the cytosol. PHAPC100, encoded by WP_002716030.1.
- (R)-3-Hydroxydodecanoyl-CoA + Medium-chain length Polyhydroxyalkanoate growing. -> CoA + C12:0-Medium-chain length Polyhydroxyalkanoate. in the cytosol. PHAPC120, encoded by WP_002716030.1.
- CoA + C12:0-Medium-chain length Polyhydroxyalkanoate. -> (R)-3-Hydroxydodecanoyl-CoA + Medium-chain length Polyhydroxyalkanoate growing. in the cytosol. DPHAPC120, no gene assigned.
- (R)-Hydroxydodecanoyl-5-en-CoA + Medium-chain length Polyhydroxyalkanoate growing. -> CoA + C12:1-Medium-chain length Polyhydroxyalkanoate. in the cytosol. PHAPC121, encoded by WP_002716030.1.
- CoA + C12:1-Medium-chain length Polyhydroxyalkanoate. -> (R)-Hydroxydodecanoyl-5-en-CoA + Medium-chain length Polyhydroxyalkanoate growing. in the cytosol. DPHAPC121, no gene assigned.
- (R)-3-hydroxytetradecanoyl-coa + Medium-chain length Polyhydroxyalkanoate growing. -> CoA + C14:0-Medium-chain length Polyhydroxyalkanoate. in the cytosol. PHAPC140, encoded by WP_002716030.1.
- CoA + C14:0-Medium-chain length Polyhydroxyalkanoate. -> (R)-3-hydroxytetradecanoyl-coa + Medium-chain length Polyhydroxyalkanoate growing. in the cytosol. DPHAPC140, no gene assigned.
- (R)-3-hydroxy-cis-myristol-7-eoyl-CoA + Medium-chain length Polyhydroxyalkanoate growing. -> CoA + C14:1-Medium-chain length Polyhydroxyalkanoate. in the cytosol. PHAPC141, encoded by WP_002716030.1.
- CoA + C14:1-Medium-chain length Polyhydroxyalkanoate. -> (R)-3-hydroxy-cis-myristol-7-eoyl-CoA + Medium-chain length Polyhydroxyalkanoate growing. in the cytosol. DPHAPC141, no gene assigned.
- (R)-Hydroxyhexanoyl-CoA + Medium-chain length Polyhydroxyalkanoate growing. -> CoA + C6:0-Medium-chain length Polyhydroxyalkanoate in the cytosol. PHAPC60, encoded by WP_002716030.1.
- CoA + C6:0-Medium-chain length Polyhydroxyalkanoate -> (R)-Hydroxyhexanoyl-CoA + Medium-chain length Polyhydroxyalkanoate growing. in the cytosol. DPHAPC60, no gene assigned.
- (R)-Hydroxyoctanoyl-CoA + Medium-chain length Polyhydroxyalkanoate growing. -> CoA + C8:0-Medium-chain length Polyhydroxyalkanoate. in the cytosol. PHAPC80, encoded by WP_002716030.1.
- CoA + C8:0-Medium-chain length Polyhydroxyalkanoate. -> (R)-Hydroxyoctanoyl-CoA + Medium-chain length Polyhydroxyalkanoate growing. in the cytosol. DPHAPC80, no gene assigned.